L-methionine biosynthesis via de novo pathway in Xylella fastidiosa 9a5c

Class: Amino-acid biosynthesis. Proteins placed by automatic annotation (unreviewed entries).

Sub-pathway: L-homoserine from L-aspartate
Step 1 of 3: aspartate kinase (EC 2.7.2.4); homoserine dehydrogenase (EC 1.1.1.3). Genes: XF_2225 (Q9PBB9)
  L-aspartate + ATP = 4-phospho-L-aspartate + ADP [RHEA:23776]
  L-homoserine + NAD(+) = L-aspartate 4-semialdehyde + NADH + H(+) [RHEA:15757]
  L-homoserine + NADP(+) = L-aspartate 4-semialdehyde + NADPH + H(+) [RHEA:15761]
Step 2 of 3: aspartate-semialdehyde dehydrogenase (EC 1.2.1.11). Genes: asd (XF_1371, Q9PDK8)
  L-aspartate 4-semialdehyde + phosphate + NADP(+) = 4-phospho-L-aspartate + NADPH + H(+) [RHEA:24284]

Not placed at a step:
Other members. Genes: XF_1116 (Q9PEB2)
